A KEGG organism pathway
Organism: Pelagovum pacificum (Prokaryotes > Bacteria > Alphaproteobacteria > Pelagovum)
Projected from a reference pathway through KEGG orthologs, so not all of it need apply to this organism.

## Reaction sequence 1
1) Uracil <=> 5,6-Dihydrouracil. 5,6-Dihydrouracil + NAD+ <=> Uracil + NADH + H+ (R00977, EC 1.3.1.1). Catalysed by dihydropyrimidine dehydrogenase (NAD+) subunit PreT: I8N54_18850; dihydropyrimidine dehydrogenase (NAD+) subunit PreA: preA (I8N54_18860).
2) 5,6-Dihydrouracil <=> 3-Ureidopropionate. 5,6-Dihydrouracil + H2O <=> 3-Ureidopropionate (R02269, EC 3.5.2.2). Catalysed by dihydropyrimidinase: hydA (I8N54_18905).
3) 3-Ureidopropionate <=> beta-Alanine. 3-Ureidopropionate + H2O <=> beta-Alanine + CO2 + Ammonia (R00905, EC 3.5.1.6). Catalysed by beta-ureidopropionase / N-carbamoyl-L-amino-acid hydrolase: I8N54_00800, I8N54_18920.
4) New starting compound: Thymine => (R)-5,6-Dihydrothymine. (R)-5,6-Dihydrothymine + NAD+ <=> Thymine + NADH + H+ (R11026, EC 1.3.1.1). Catalysed by dihydropyrimidine dehydrogenase (NAD+) subunit PreT: I8N54_18850; dihydropyrimidine dehydrogenase (NAD+) subunit PreA: preA.
5) (R)-5,6-Dihydrothymine => (R)-3-Ureidoisobutyrate. (R)-5,6-Dihydrothymine + H2O <=> (R)-3-Ureidoisobutyrate (R03055, EC 3.5.2.2). Catalysed by dihydropyrimidinase: hydA.
6) (R)-3-Ureidoisobutyrate => (R)-3-Amino-2-methylpropanoate. (R)-3-Ureidoisobutyrate + H2O <=> (R)-3-Amino-2-methylpropanoate + CO2 + Ammonia (R04666, EC 3.5.1.6). Catalysed by beta-ureidopropionase / N-carbamoyl-L-amino-acid hydrolase: I8N54_00800, I8N54_18920.

## Further reactions
  Propenoyl-CoA <=> 3-Hydroxypropionyl-CoA. 3-Hydroxypropionyl-CoA <=> Propenoyl-CoA + H2O (R03045, EC 4.2.1.17). Catalysed by 3-hydroxyacyl-CoA dehydrogenase / enoyl-CoA hydratase / 3-hydroxybutyryl-CoA epimerase: I8N54_01775, I8N54_06900.
  3-Oxopropanoate => Acetyl-CoA. 3-Oxopropanoate + CoA + NAD+ <=> Acetyl-CoA + CO2 + NADH + H+ (R00705, EC 1.2.1.18, 1.2.1.27). Catalysed by malonate-semialdehyde dehydrogenase (acetylating) / methylmalonate-semialdehyde dehydrogenase: I8N54_07970.
  3-Oxopropanoate => Acetyl-CoA. 3-Oxopropanoate + CoA + NADP+ <=> Acetyl-CoA + CO2 + NADPH + H+ (R00706, EC 1.2.1.18). Catalysed by malonate-semialdehyde dehydrogenase (acetylating) / methylmalonate-semialdehyde dehydrogenase: I8N54_07970.
  3-Oxopropanoate <=> beta-Alanine. L-Alanine + 3-Oxopropanoate <=> Pyruvate + beta-Alanine (R00907, EC 2.6.1.18). Catalysed by beta-alanine--pyruvate transaminase: I8N54_16545.
  beta-Alanine => Pantothenate. ATP + (R)-Pantoate + beta-Alanine <=> AMP + Diphosphate + Pantothenate (R02473, EC 6.3.2.1). Catalysed by pantoate--beta-alanine ligase: I8N54_15205.
  3-Aminopropanal => beta-Alanine. 3-Aminopropanal + NAD+ + H2O <=> beta-Alanine + NADH + H+ (R00904, EC 1.2.1.3). Catalysed by aldehyde dehydrogenase (NAD+): I8N54_15535.
  4-Aminobutyraldehyde => 4-Aminobutanoate. 4-Aminobutyraldehyde + NAD+ + H2O <=> 4-Aminobutanoate + NADH + H+ (R02549, EC 1.2.1.3). Catalysed by aldehyde dehydrogenase (NAD+): I8N54_15535.

This pathway is beta-Alanine metabolism - Pelagovum pacificum.
KEGG pathway ppaf00410
Class: Metabolism > Metabolism of other amino acids

## Modules complete in this genome
  Pyrimidine degradation, uracil => beta-alanine, thymine => 3-aminoisobutanoate (M00046)
